Glycerolipid metabolism in Brettanomyces bruxellensis (part 2 of 3)
Subsystem of Dekkera_bruxellensis (Yeast-Species-GEMs, originalModels), a genome-scale metabolic model of Brettanomyces bruxellensis. It holds 331 reactions and 26 genes.

reaction | equation | compartment | EC | gene rule | PMID
PE (1-16:0, 2-16:1) diacylglycerol (1-16:1, 2-18:1) acyltransferase, ER membrane | diglyceride (1-16:1, 2-18:1) + phosphatidylethanolamine (1-16:0, 2-16:1) <=> triglyceride (1-16:1, 2-18:1, 3-16:1) + 1-acylglycerophosphoethanolamine (16:0) | endoplasmic reticulum membrane | 2.3.1.158 | LRO1 | -
PE (1-16:1, 2-16:1) diacylglycerol (1-16:1, 2-18:1) acyltransferase, ER membrane | diglyceride (1-16:1, 2-18:1) + phosphatidylethanolamine (1-16:1, 2-16:1) <=> triglyceride (1-16:1, 2-18:1, 3-16:1) + 1-acylglycerophosphoethanolamine (16:1) | endoplasmic reticulum membrane | 2.3.1.158 | LRO1 | -
PE (1-18:0, 2-16:1) diacylglycerol (1-16:1, 2-18:1) acyltransferase, ER membrane | diglyceride (1-16:1, 2-18:1) + phosphatidylethanolamine (1-18:0, 2-16:1) <=> triglyceride (1-16:1, 2-18:1, 3-16:1) + 1-acylglycerophosphoethanolamine (18:0) | endoplasmic reticulum membrane | 2.3.1.158 | LRO1 | -
PE (1-18:1, 2-16:1) diacylglycerol (1-16:1, 2-18:1) acyltransferase, ER membrane | diglyceride (1-16:1, 2-18:1) + phosphatidylethanolamine (1-18:1, 2-16:1) <=> triglyceride (1-16:1, 2-18:1, 3-16:1) + 1-acylglycerophosphoethanolamine (18:1) | endoplasmic reticulum membrane | 2.3.1.158 | LRO1 | -
PC (1-16:0, 2-16:1) diacylglycerol (1-16:1, 2-18:1) acyltransferase, ER membrane | diglyceride (1-16:1, 2-18:1) + phosphatidylcholine (1-16:0, 2-16:1) <=> triglyceride (1-16:1, 2-18:1, 3-16:1) + 1-acylglycerophosphocholine (16:0) | endoplasmic reticulum membrane | 2.3.1.158 | LRO1 | -
PC (1-16:1, 2-16:1) diacylglycerol (1-16:1, 2-18:1) acyltransferase, ER membrane | diglyceride (1-16:1, 2-18:1) + phosphatidylcholine (1-16:1, 2-16:1) <=> triglyceride (1-16:1, 2-18:1, 3-16:1) + 1-acylglycerophosphocholine (16:1) | endoplasmic reticulum membrane | 2.3.1.158 | LRO1 | -
PC (1-18:1, 2-16:1) diacylglycerol (1-16:1, 2-18:1) acyltransferase, ER membrane | diglyceride (1-16:1, 2-18:1) + phosphatidylcholine (1-18:1, 2-16:1) <=> triglyceride (1-16:1, 2-18:1, 3-16:1) + 1-acylglycerophosphocholine (18:1) | endoplasmic reticulum membrane | 2.3.1.158 | LRO1 | -
PC (1-18:1, 2-18:1) diacylglycerol (1-16:1, 2-18:1) acyltransferase, ER membrane | diglyceride (1-16:1, 2-18:1) + phosphatidylcholine (1-18:1, 2-18:1) <=> triglyceride (1-16:1, 2-18:1, 3-18:1) + 1-acylglycerophosphocholine (18:1) | endoplasmic reticulum membrane | 2.3.1.158 | LRO1 | -
PE (1-16:0, 2-18:1) diacylglycerol (1-16:1, 2-18:1) acyltransferase, ER membrane | diglyceride (1-16:1, 2-18:1) + phosphatidylethanolamine (1-16:0, 2-18:1) <=> triglyceride (1-16:1, 2-18:1, 3-18:1) + 1-acylglycerophosphoethanolamine (16:0) | endoplasmic reticulum membrane | 2.3.1.158 | LRO1 | -
PE (1-16:1, 2-18:1) diacylglycerol (1-16:1, 2-18:1) acyltransferase, ER membrane | diglyceride (1-16:1, 2-18:1) + phosphatidylethanolamine (1-16:1, 2-18:1) <=> triglyceride (1-16:1, 2-18:1, 3-18:1) + 1-acylglycerophosphoethanolamine (16:1) | endoplasmic reticulum membrane | 2.3.1.158 | LRO1 | -
PE (1-18:0, 2-18:1) diacylglycerol (1-16:1, 2-18:1) acyltransferase, ER membrane | diglyceride (1-16:1, 2-18:1) + phosphatidylethanolamine (1-18:0, 2-18:1) <=> triglyceride (1-16:1, 2-18:1, 3-18:1) + 1-acylglycerophosphoethanolamine (18:0) | endoplasmic reticulum membrane | 2.3.1.158 | LRO1 | -
PE (1-18:1, 2-18:1) diacylglycerol (1-16:1, 2-18:1) acyltransferase, ER membrane | diglyceride (1-16:1, 2-18:1) + phosphatidylethanolamine (1-18:1, 2-18:1) <=> triglyceride (1-16:1, 2-18:1, 3-18:1) + 1-acylglycerophosphoethanolamine (18:1) | endoplasmic reticulum membrane | 2.3.1.158 | LRO1 | -
PC (1-16:0, 2-18:1) diacylglycerol (1-16:1, 2-18:1) acyltransferase, ER membrane | diglyceride (1-16:1, 2-18:1) + phosphatidylcholine (1-16:0, 2-18:1) <=> triglyceride (1-16:1, 2-18:1, 3-18:1) + 1-acylglycerophosphocholine (16:0) | endoplasmic reticulum membrane | 2.3.1.158 | LRO1 | -
PC (1-16:1, 2-18:1) diacylglycerol (1-16:1, 2-18:1) acyltransferase, ER membrane | diglyceride (1-16:1, 2-18:1) + phosphatidylcholine (1-16:1, 2-18:1) <=> triglyceride (1-16:1, 2-18:1, 3-18:1) + 1-acylglycerophosphocholine (16:1) | endoplasmic reticulum membrane | 2.3.1.158 | LRO1 | -
PC (1-18:0, 2-18:1) diacylglycerol (1-16:1, 2-18:1) acyltransferase, ER membrane | diglyceride (1-16:1, 2-18:1) + phosphatidylcholine (1-18:0, 2-18:1) <=> triglyceride (1-16:1, 2-18:1, 3-18:1) + 1-acylglycerophosphocholine (18:0) | endoplasmic reticulum membrane | 2.3.1.158 | LRO1 | -
PC (1-18:0, 2-16:1) diacylglycerol (1-18:0, 2-18:1) acyltransferase, ER membrane | diglyceride (1-18:0, 2-18:1) + phosphatidylcholine (1-18:0, 2-16:1) <=> triglyceride (1-18:0, 2-18:1, 3-16:1) + 1-acylglycerophosphocholine (18:0) | endoplasmic reticulum membrane | 2.3.1.158 | LRO1 | -
PE (1-16:0, 2-16:1) diacylglycerol (1-18:0, 2-18:1) acyltransferase, ER membrane | diglyceride (1-18:0, 2-18:1) + phosphatidylethanolamine (1-16:0, 2-16:1) <=> triglyceride (1-18:0, 2-18:1, 3-16:1) + 1-acylglycerophosphoethanolamine (16:0) | endoplasmic reticulum membrane | 2.3.1.158 | LRO1 | -
PE (1-16:1, 2-16:1) diacylglycerol (1-18:0, 2-18:1) acyltransferase, ER membrane | diglyceride (1-18:0, 2-18:1) + phosphatidylethanolamine (1-16:1, 2-16:1) <=> triglyceride (1-18:0, 2-18:1, 3-16:1) + 1-acylglycerophosphoethanolamine (16:1) | endoplasmic reticulum membrane | 2.3.1.158 | LRO1 | -
PE (1-18:0, 2-16:1) diacylglycerol (1-18:0, 2-18:1) acyltransferase, ER membrane | diglyceride (1-18:0, 2-18:1) + phosphatidylethanolamine (1-18:0, 2-16:1) <=> triglyceride (1-18:0, 2-18:1, 3-16:1) + 1-acylglycerophosphoethanolamine (18:0) | endoplasmic reticulum membrane | 2.3.1.158 | LRO1 | -
PE (1-18:1, 2-16:1) diacylglycerol (1-18:0, 2-18:1) acyltransferase, ER membrane | diglyceride (1-18:0, 2-18:1) + phosphatidylethanolamine (1-18:1, 2-16:1) <=> triglyceride (1-18:0, 2-18:1, 3-16:1) + 1-acylglycerophosphoethanolamine (18:1) | endoplasmic reticulum membrane | 2.3.1.158 | LRO1 | -
PC (1-16:0, 2-16:1) diacylglycerol (1-18:0, 2-18:1) acyltransferase, ER membrane | diglyceride (1-18:0, 2-18:1) + phosphatidylcholine (1-16:0, 2-16:1) <=> triglyceride (1-18:0, 2-18:1, 3-16:1) + 1-acylglycerophosphocholine (16:0) | endoplasmic reticulum membrane | 2.3.1.158 | LRO1 | -
PC (1-16:1, 2-16:1) diacylglycerol (1-18:0, 2-18:1) acyltransferase, ER membrane | diglyceride (1-18:0, 2-18:1) + phosphatidylcholine (1-16:1, 2-16:1) <=> triglyceride (1-18:0, 2-18:1, 3-16:1) + 1-acylglycerophosphocholine (16:1) | endoplasmic reticulum membrane | 2.3.1.158 | LRO1 | -
PC (1-18:1, 2-16:1) diacylglycerol (1-18:0, 2-18:1) acyltransferase, ER membrane | diglyceride (1-18:0, 2-18:1) + phosphatidylcholine (1-18:1, 2-16:1) <=> triglyceride (1-18:0, 2-18:1, 3-16:1) + 1-acylglycerophosphocholine (18:1) | endoplasmic reticulum membrane | 2.3.1.158 | LRO1 | -
PC (1-18:1, 2-18:1) diacylglycerol (1-18:0, 2-18:1) acyltransferase, ER membrane | diglyceride (1-18:0, 2-18:1) + phosphatidylcholine (1-18:1, 2-18:1) <=> triglyceride (1-18:0, 2-18:1, 3-18:1) + 1-acylglycerophosphocholine (18:1) | endoplasmic reticulum membrane | 2.3.1.158 | LRO1 | -
PE (1-16:0, 2-18:1) diacylglycerol (1-18:0, 2-18:1) acyltransferase, ER membrane | diglyceride (1-18:0, 2-18:1) + phosphatidylethanolamine (1-16:0, 2-18:1) <=> triglyceride (1-18:0, 2-18:1, 3-18:1) + 1-acylglycerophosphoethanolamine (16:0) | endoplasmic reticulum membrane | 2.3.1.158 | LRO1 | -
PE (1-16:1, 2-18:1) diacylglycerol (1-18:0, 2-18:1) acyltransferase, ER membrane | diglyceride (1-18:0, 2-18:1) + phosphatidylethanolamine (1-16:1, 2-18:1) <=> triglyceride (1-18:0, 2-18:1, 3-18:1) + 1-acylglycerophosphoethanolamine (16:1) | endoplasmic reticulum membrane | 2.3.1.158 | LRO1 | -
PE (1-18:0, 2-18:1) diacylglycerol (1-18:0, 2-18:1) acyltransferase, ER membrane | diglyceride (1-18:0, 2-18:1) + phosphatidylethanolamine (1-18:0, 2-18:1) <=> triglyceride (1-18:0, 2-18:1, 3-18:1) + 1-acylglycerophosphoethanolamine (18:0) | endoplasmic reticulum membrane | 2.3.1.158 | LRO1 | -
PE (1-18:1, 2-18:1) diacylglycerol (1-18:0, 2-18:1) acyltransferase, ER membrane | diglyceride (1-18:0, 2-18:1) + phosphatidylethanolamine (1-18:1, 2-18:1) <=> triglyceride (1-18:0, 2-18:1, 3-18:1) + 1-acylglycerophosphoethanolamine (18:1) | endoplasmic reticulum membrane | 2.3.1.158 | LRO1 | -
PC (1-16:0, 2-18:1) diacylglycerol (1-18:0, 2-18:1) acyltransferase, ER membrane | diglyceride (1-18:0, 2-18:1) + phosphatidylcholine (1-16:0, 2-18:1) <=> triglyceride (1-18:0, 2-18:1, 3-18:1) + 1-acylglycerophosphocholine (16:0) | endoplasmic reticulum membrane | 2.3.1.158 | LRO1 | -
PC (1-16:1, 2-18:1) diacylglycerol (1-18:0, 2-18:1) acyltransferase, ER membrane | diglyceride (1-18:0, 2-18:1) + phosphatidylcholine (1-16:1, 2-18:1) <=> triglyceride (1-18:0, 2-18:1, 3-18:1) + 1-acylglycerophosphocholine (16:1) | endoplasmic reticulum membrane | 2.3.1.158 | LRO1 | -
PC (1-18:0, 2-18:1) diacylglycerol (1-18:0, 2-18:1) acyltransferase, ER membrane | diglyceride (1-18:0, 2-18:1) + phosphatidylcholine (1-18:0, 2-18:1) <=> triglyceride (1-18:0, 2-18:1, 3-18:1) + 1-acylglycerophosphocholine (18:0) | endoplasmic reticulum membrane | 2.3.1.158 | LRO1 | -
PC (1-18:0, 2-16:1) diacylglycerol (1-18:1, 2-18:1) acyltransferase, ER membrane | diglyceride (1-18:1, 2-18:1) + phosphatidylcholine (1-18:0, 2-16:1) <=> triglyceride (1-18:1, 2-18:1, 3-16:1) + 1-acylglycerophosphocholine (18:0) | endoplasmic reticulum membrane | 2.3.1.158 | LRO1 | -
PE (1-16:0, 2-16:1) diacylglycerol (1-18:1, 2-18:1) acyltransferase, ER membrane | diglyceride (1-18:1, 2-18:1) + phosphatidylethanolamine (1-16:0, 2-16:1) <=> triglyceride (1-18:1, 2-18:1, 3-16:1) + 1-acylglycerophosphoethanolamine (16:0) | endoplasmic reticulum membrane | 2.3.1.158 | LRO1 | -
PE (1-16:1, 2-16:1) diacylglycerol (1-18:1, 2-18:1) acyltransferase, ER membrane | diglyceride (1-18:1, 2-18:1) + phosphatidylethanolamine (1-16:1, 2-16:1) <=> triglyceride (1-18:1, 2-18:1, 3-16:1) + 1-acylglycerophosphoethanolamine (16:1) | endoplasmic reticulum membrane | 2.3.1.158 | LRO1 | -
PE (1-18:0, 2-16:1) diacylglycerol (1-18:1, 2-18:1) acyltransferase, ER membrane | diglyceride (1-18:1, 2-18:1) + phosphatidylethanolamine (1-18:0, 2-16:1) <=> triglyceride (1-18:1, 2-18:1, 3-16:1) + 1-acylglycerophosphoethanolamine (18:0) | endoplasmic reticulum membrane | 2.3.1.158 | LRO1 | -
PE (1-18:1, 2-16:1) diacylglycerol (1-18:1, 2-18:1) acyltransferase, ER membrane | diglyceride (1-18:1, 2-18:1) + phosphatidylethanolamine (1-18:1, 2-16:1) <=> triglyceride (1-18:1, 2-18:1, 3-16:1) + 1-acylglycerophosphoethanolamine (18:1) | endoplasmic reticulum membrane | 2.3.1.158 | LRO1 | -
PC (1-16:0, 2-16:1) diacylglycerol (1-18:1, 2-18:1) acyltransferase, ER membrane | diglyceride (1-18:1, 2-18:1) + phosphatidylcholine (1-16:0, 2-16:1) <=> triglyceride (1-18:1, 2-18:1, 3-16:1) + 1-acylglycerophosphocholine (16:0) | endoplasmic reticulum membrane | 2.3.1.158 | LRO1 | -
PC (1-16:1, 2-16:1) diacylglycerol (1-18:1, 2-18:1) acyltransferase, ER membrane | diglyceride (1-18:1, 2-18:1) + phosphatidylcholine (1-16:1, 2-16:1) <=> triglyceride (1-18:1, 2-18:1, 3-16:1) + 1-acylglycerophosphocholine (16:1) | endoplasmic reticulum membrane | 2.3.1.158 | LRO1 | -
PC (1-18:1, 2-16:1) diacylglycerol (1-18:1, 2-18:1) acyltransferase, ER membrane | diglyceride (1-18:1, 2-18:1) + phosphatidylcholine (1-18:1, 2-16:1) <=> triglyceride (1-18:1, 2-18:1, 3-16:1) + 1-acylglycerophosphocholine (18:1) | endoplasmic reticulum membrane | 2.3.1.158 | LRO1 | -
PC (1-18:1, 2-18:1) diacylglycerol (1-18:1, 2-18:1) acyltransferase, ER membrane | diglyceride (1-18:1, 2-18:1) + phosphatidylcholine (1-18:1, 2-18:1) <=> triglyceride (1-18:1, 2-18:1, 3-18:1) + 1-acylglycerophosphocholine (18:1) | endoplasmic reticulum membrane | 2.3.1.158 | LRO1 | -
PE (1-16:0, 2-18:1) diacylglycerol (1-18:1, 2-18:1) acyltransferase, ER membrane | diglyceride (1-18:1, 2-18:1) + phosphatidylethanolamine (1-16:0, 2-18:1) <=> triglyceride (1-18:1, 2-18:1, 3-18:1) + 1-acylglycerophosphoethanolamine (16:0) | endoplasmic reticulum membrane | 2.3.1.158 | LRO1 | -
PE (1-16:1, 2-18:1) diacylglycerol (1-18:1, 2-18:1) acyltransferase, ER membrane | diglyceride (1-18:1, 2-18:1) + phosphatidylethanolamine (1-16:1, 2-18:1) <=> triglyceride (1-18:1, 2-18:1, 3-18:1) + 1-acylglycerophosphoethanolamine (16:1) | endoplasmic reticulum membrane | 2.3.1.158 | LRO1 | -
PE (1-18:0, 2-18:1) diacylglycerol (1-18:1, 2-18:1) acyltransferase, ER membrane | diglyceride (1-18:1, 2-18:1) + phosphatidylethanolamine (1-18:0, 2-18:1) <=> triglyceride (1-18:1, 2-18:1, 3-18:1) + 1-acylglycerophosphoethanolamine (18:0) | endoplasmic reticulum membrane | 2.3.1.158 | LRO1 | -
PE (1-18:1, 2-18:1) diacylglycerol (1-18:1, 2-18:1) acyltransferase, ER membrane | diglyceride (1-18:1, 2-18:1) + phosphatidylethanolamine (1-18:1, 2-18:1) <=> triglyceride (1-18:1, 2-18:1, 3-18:1) + 1-acylglycerophosphoethanolamine (18:1) | endoplasmic reticulum membrane | 2.3.1.158 | LRO1 | -
PC (1-16:0, 2-18:1) diacylglycerol (1-18:1, 2-18:1) acyltransferase, ER membrane | diglyceride (1-18:1, 2-18:1) + phosphatidylcholine (1-16:0, 2-18:1) <=> triglyceride (1-18:1, 2-18:1, 3-18:1) + 1-acylglycerophosphocholine (16:0) | endoplasmic reticulum membrane | 2.3.1.158 | LRO1 | -
PC (1-16:1, 2-18:1) diacylglycerol (1-18:1, 2-18:1) acyltransferase, ER membrane | diglyceride (1-18:1, 2-18:1) + phosphatidylcholine (1-16:1, 2-18:1) <=> triglyceride (1-18:1, 2-18:1, 3-18:1) + 1-acylglycerophosphocholine (16:1) | endoplasmic reticulum membrane | 2.3.1.158 | LRO1 | -
PC (1-18:0, 2-18:1) diacylglycerol (1-18:1, 2-18:1) acyltransferase, ER membrane | diglyceride (1-18:1, 2-18:1) + phosphatidylcholine (1-18:0, 2-18:1) <=> triglyceride (1-18:1, 2-18:1, 3-18:1) + 1-acylglycerophosphocholine (18:0) | endoplasmic reticulum membrane | 2.3.1.158 | LRO1 | -
diacylglycerol acyltransferase (1-16:0, 2-16:1, 3-18:0), ER membrane | stearoyl-CoA + diglyceride (1-16:0, 2-16:1) => CoA + triglyceride (1-16:0, 2-16:1, 3-18:0) | endoplasmic reticulum membrane | 2.3.1.20, 2.3.1.22, 2.3.1.26 | ARE1 or ARE2 or DGA1 | -
diacylglycerol acyltransferase (1-16:0, 2-16:1, 3-18:1), ER membrane | oleoyl-CoA + diglyceride (1-16:0, 2-16:1) => CoA + triglyceride (1-16:0, 2-16:1, 3-18:1) | endoplasmic reticulum membrane | 2.3.1.20, 2.3.1.22, 2.3.1.26 | ARE1 or ARE2 or DGA1 | -
1-acyl-sn-glycerol-3-phosphate acyltransferase (1-16:0, 2-18:1), ER membrane | oleoyl-CoA + 1-acyl-sn-glycerol 3-phosphate (16:0) => CoA + phosphatidate (1-16:0, 2-18:1) | endoplasmic reticulum membrane | 2.3.1.23, 2.3.1.51 | SLC1 or ALE1 | -
PA phosphatase (1-16:0, 2-18:1), ER membrane | H2O + phosphatidate (1-16:0, 2-18:1) => phosphate + diglyceride (1-16:0, 2-18:1) | endoplasmic reticulum membrane | 3.1.3.4 | PAH1 | -
diacylglycerol acyltransferase (1-16:0, 2-18:1, 3-16:0), ER membrane | palmitoyl-CoA + diglyceride (1-16:0, 2-18:1) => CoA + triglyceride (1-16:0, 2-18:1, 3-16:0) | endoplasmic reticulum membrane | 2.3.1.20, 2.3.1.22, 2.3.1.26 | ARE1 or ARE2 or DGA1 | -
diacylglycerol acyltransferase (1-16:0, 2-18:1, 3-16:1), ER membrane | palmitoleoyl-CoA(4-) + diglyceride (1-16:0, 2-18:1) => CoA + triglyceride (1-16:0, 2-18:1, 3-16:1) | endoplasmic reticulum membrane | 2.3.1.20, 2.3.1.22, 2.3.1.26 | ARE1 or ARE2 or DGA1 | -
diacylglycerol acyltransferase (1-16:0, 2-18:1, 3-18:0), ER membrane | stearoyl-CoA + diglyceride (1-16:0, 2-18:1) => CoA + triglyceride (1-16:0, 2-18:1, 3-18:0) | endoplasmic reticulum membrane | 2.3.1.20, 2.3.1.22, 2.3.1.26 | ARE1 or ARE2 or DGA1 | -
diacylglycerol acyltransferase (1-16:0, 2-18:1, 3-18:1), ER membrane | oleoyl-CoA + diglyceride (1-16:0, 2-18:1) => CoA + triglyceride (1-16:0, 2-18:1, 3-18:1) | endoplasmic reticulum membrane | 2.3.1.20, 2.3.1.22, 2.3.1.26 | ARE1 or ARE2 or DGA1 | -
glycerol-3-phosphate acyltransferase (16:1), ER membrane | palmitoleoyl-CoA(4-) + glycerol 3-phosphate => CoA + 1-acyl-sn-glycerol 3-phosphate (16:1) | endoplasmic reticulum membrane | 2.3.1.15, 2.3.1.42 | SCT1 or GPT2 | -
1-acyl-sn-glycerol-3-phosphate acyltransferase (1-16:1, 2-16:1), ER membrane | palmitoleoyl-CoA(4-) + 1-acyl-sn-glycerol 3-phosphate (16:1) => CoA + phosphatidate (1-16:1, 2-16:1) | endoplasmic reticulum membrane | 2.3.1.23, 2.3.1.51 | ALE1 | -
PA phosphatase (1-16:1, 2-16:1), ER membrane | H2O + phosphatidate (1-16:1, 2-16:1) => phosphate + diglyceride (1-16:1, 2-16:1) | endoplasmic reticulum membrane | 3.1.3.4 | PAH1 | -
diacylglycerol acyltransferase (1-16:1, 2-16:1, 3-16:0), ER membrane | palmitoyl-CoA + diglyceride (1-16:1, 2-16:1) => CoA + triglyceride (1-16:1, 2-16:1, 3-16:0) | endoplasmic reticulum membrane | 2.3.1.20, 2.3.1.22, 2.3.1.26 | ARE1 or ARE2 or DGA1 | -
diacylglycerol acyltransferase (1-16:1, 2-16:1, 3-16:1), ER membrane | palmitoleoyl-CoA(4-) + diglyceride (1-16:1, 2-16:1) => CoA + triglyceride (1-16:1, 2-16:1, 3-16:1) | endoplasmic reticulum membrane | 2.3.1.20, 2.3.1.22, 2.3.1.26 | ARE1 or ARE2 or DGA1 | -
diacylglycerol acyltransferase (1-16:1, 2-16:1, 3-18:0), ER membrane | stearoyl-CoA + diglyceride (1-16:1, 2-16:1) => CoA + triglyceride (1-16:1, 2-16:1, 3-18:0) | endoplasmic reticulum membrane | 2.3.1.20, 2.3.1.22, 2.3.1.26 | ARE1 or ARE2 or DGA1 | -
diacylglycerol acyltransferase (1-16:1, 2-16:1, 3-18:1), ER membrane | oleoyl-CoA + diglyceride (1-16:1, 2-16:1) => CoA + triglyceride (1-16:1, 2-16:1, 3-18:1) | endoplasmic reticulum membrane | 2.3.1.20, 2.3.1.22, 2.3.1.26 | ARE1 or ARE2 or DGA1 | -
1-acyl-sn-glycerol-3-phosphate acyltransferase (1-16:1, 2-18:1), ER membrane | oleoyl-CoA + 1-acyl-sn-glycerol 3-phosphate (16:1) => CoA + phosphatidate (1-16:1, 2-18:1) | endoplasmic reticulum membrane | 2.3.1.23, 2.3.1.51 | SLC1 or ALE1 | -
PA phosphatase (1-16:1, 2-18:1), ER membrane | H2O + phosphatidate (1-16:1, 2-18:1) => phosphate + diglyceride (1-16:1, 2-18:1) | endoplasmic reticulum membrane | 3.1.3.4 | PAH1 | -
diacylglycerol acyltransferase (1-16:1, 2-18:1, 3-16:0), ER membrane | palmitoyl-CoA + diglyceride (1-16:1, 2-18:1) => CoA + triglyceride (1-16:1, 2-18:1, 3-16:0) | endoplasmic reticulum membrane | 2.3.1.20, 2.3.1.22, 2.3.1.26 | ARE1 or ARE2 or DGA1 | -
diacylglycerol acyltransferase (1-16:1, 2-18:1, 3-16:1), ER membrane | palmitoleoyl-CoA(4-) + diglyceride (1-16:1, 2-18:1) => CoA + triglyceride (1-16:1, 2-18:1, 3-16:1) | endoplasmic reticulum membrane | 2.3.1.20, 2.3.1.22, 2.3.1.26 | ARE1 or ARE2 or DGA1 | -
diacylglycerol acyltransferase (1-16:1, 2-18:1, 3-18:0), ER membrane | stearoyl-CoA + diglyceride (1-16:1, 2-18:1) => CoA + triglyceride (1-16:1, 2-18:1, 3-18:0) | endoplasmic reticulum membrane | 2.3.1.20, 2.3.1.22, 2.3.1.26 | ARE1 or ARE2 or DGA1 | -
diacylglycerol acyltransferase (1-16:1, 2-18:1, 3-18:1), ER membrane | oleoyl-CoA + diglyceride (1-16:1, 2-18:1) => CoA + triglyceride (1-16:1, 2-18:1, 3-18:1) | endoplasmic reticulum membrane | 2.3.1.20, 2.3.1.22, 2.3.1.26 | ARE1 or ARE2 or DGA1 | -
glycerol-3-phosphate acyltransferase (18:0), ER membrane | stearoyl-CoA + glycerol 3-phosphate => CoA + 1-acyl-sn-glycerol 3-phosphate (18:0) | endoplasmic reticulum membrane | 2.3.1.15, 2.3.1.42 | GPT2 | -
1-acyl-sn-glycerol-3-phosphate acyltransferase (1-18:0, 2-16:1), ER membrane | palmitoleoyl-CoA(4-) + 1-acyl-sn-glycerol 3-phosphate (18:0) => CoA + phosphatidate (1-18:0, 2-16:1) | endoplasmic reticulum membrane | 2.3.1.23, 2.3.1.51 | ALE1 | -
PA phosphatase (1-18:0, 2-16:1), ER membrane | H2O + phosphatidate (1-18:0, 2-16:1) => phosphate + diglyceride (1-18:0, 2-16:1) | endoplasmic reticulum membrane | 3.1.3.4 | PAH1 | -
diacylglycerol acyltransferase (1-18:0, 2-16:1, 3-16:0), ER membrane | palmitoyl-CoA + diglyceride (1-18:0, 2-16:1) => CoA + triglyceride (1-18:0, 2-16:1, 3-16:0) | endoplasmic reticulum membrane | 2.3.1.20, 2.3.1.22, 2.3.1.26 | ARE1 or ARE2 or DGA1 | -
diacylglycerol acyltransferase (1-18:0, 2-16:1, 3-16:1), ER membrane | palmitoleoyl-CoA(4-) + diglyceride (1-18:0, 2-16:1) => CoA + triglyceride (1-18:0, 2-16:1, 3-16:1) | endoplasmic reticulum membrane | 2.3.1.20, 2.3.1.22, 2.3.1.26 | ARE1 or ARE2 or DGA1 | -
diacylglycerol acyltransferase (1-18:0, 2-16:1, 3-18:0), ER membrane | stearoyl-CoA + diglyceride (1-18:0, 2-16:1) => CoA + triglyceride (1-18:0, 2-16:1, 3-18:0) | endoplasmic reticulum membrane | 2.3.1.20, 2.3.1.22, 2.3.1.26 | ARE1 or ARE2 or DGA1 | -
diacylglycerol acyltransferase (1-18:0, 2-16:1, 3-18:1), ER membrane | oleoyl-CoA + diglyceride (1-18:0, 2-16:1) => CoA + triglyceride (1-18:0, 2-16:1, 3-18:1) | endoplasmic reticulum membrane | 2.3.1.20, 2.3.1.22, 2.3.1.26 | ARE1 or ARE2 or DGA1 | -
1-acyl-sn-glycerol-3-phosphate acyltransferase (1-18:0, 2-18:1), ER membrane | oleoyl-CoA + 1-acyl-sn-glycerol 3-phosphate (18:0) => CoA + phosphatidate (1-18:0, 2-18:1) | endoplasmic reticulum membrane | 2.3.1.23, 2.3.1.51 | SLC1 or ALE1 | -
PA phosphatase (1-18:0, 2-18:1), ER membrane | H2O + phosphatidate (1-18:0, 2-18:1) => phosphate + diglyceride (1-18:0, 2-18:1) | endoplasmic reticulum membrane | 3.1.3.4 | PAH1 | -
diacylglycerol acyltransferase (1-18:0, 2-18:1, 3-16:0), ER membrane | palmitoyl-CoA + diglyceride (1-18:0, 2-18:1) => CoA + triglyceride (1-18:0, 2-18:1, 3-16:0) | endoplasmic reticulum membrane | 2.3.1.20, 2.3.1.22, 2.3.1.26 | ARE1 or ARE2 or DGA1 | -
diacylglycerol acyltransferase (1-18:0, 2-18:1, 3-16:1), ER membrane | palmitoleoyl-CoA(4-) + diglyceride (1-18:0, 2-18:1) => CoA + triglyceride (1-18:0, 2-18:1, 3-16:1) | endoplasmic reticulum membrane | 2.3.1.20, 2.3.1.22, 2.3.1.26 | ARE1 or ARE2 or DGA1 | -
diacylglycerol acyltransferase (1-18:0, 2-18:1, 3-18:0), ER membrane | stearoyl-CoA + diglyceride (1-18:0, 2-18:1) => CoA + triglyceride (1-18:0, 2-18:1, 3-18:0) | endoplasmic reticulum membrane | 2.3.1.20, 2.3.1.22, 2.3.1.26 | ARE1 or ARE2 or DGA1 | -
diacylglycerol acyltransferase (1-18:0, 2-18:1, 3-18:1), ER membrane | oleoyl-CoA + diglyceride (1-18:0, 2-18:1) => CoA + triglyceride (1-18:0, 2-18:1, 3-18:1) | endoplasmic reticulum membrane | 2.3.1.20, 2.3.1.22, 2.3.1.26 | ARE1 or ARE2 or DGA1 | -
glycerol-3-phosphate acyltransferase (18:1), ER membrane | oleoyl-CoA + glycerol 3-phosphate => CoA + 1-acyl-sn-glycerol 3-phosphate (18:1) | endoplasmic reticulum membrane | 2.3.1.15, 2.3.1.42 | GPT2 | -
1-acyl-sn-glycerol-3-phosphate acyltransferase (1-18:1, 2-16:1), ER membrane | palmitoleoyl-CoA(4-) + 1-acyl-sn-glycerol 3-phosphate (18:1) => CoA + phosphatidate (1-18:1, 2-16:1) | endoplasmic reticulum membrane | 2.3.1.23, 2.3.1.51 | ALE1 | -
PA phosphatase (1-18:1, 2-16:1), ER membrane | H2O + phosphatidate (1-18:1, 2-16:1) => phosphate + diglyceride (1-18:1, 2-16:1) | endoplasmic reticulum membrane | 3.1.3.4 | PAH1 | -
diacylglycerol acyltransferase (1-18:1, 2-16:1, 3-16:0), ER membrane | palmitoyl-CoA + diglyceride (1-18:1, 2-16:1) => CoA + triglyceride (1-18:1, 2-16:1, 3-16:0) | endoplasmic reticulum membrane | 2.3.1.20, 2.3.1.22, 2.3.1.26 | ARE1 or ARE2 or DGA1 | -
diacylglycerol acyltransferase (1-18:1, 2-16:1, 3-16:1), ER membrane | palmitoleoyl-CoA(4-) + diglyceride (1-18:1, 2-16:1) => CoA + triglyceride (1-18:1, 2-16:1, 3-16:1) | endoplasmic reticulum membrane | 2.3.1.20, 2.3.1.22, 2.3.1.26 | ARE1 or ARE2 or DGA1 | -
diacylglycerol acyltransferase (1-18:1, 2-16:1, 3-18:0), ER membrane | stearoyl-CoA + diglyceride (1-18:1, 2-16:1) => CoA + triglyceride (1-18:1, 2-16:1, 3-18:0) | endoplasmic reticulum membrane | 2.3.1.20, 2.3.1.22, 2.3.1.26 | ARE1 or ARE2 or DGA1 | -
diacylglycerol acyltransferase (1-18:1, 2-16:1, 3-18:1), ER membrane | oleoyl-CoA + diglyceride (1-18:1, 2-16:1) => CoA + triglyceride (1-18:1, 2-16:1, 3-18:1) | endoplasmic reticulum membrane | 2.3.1.20, 2.3.1.22, 2.3.1.26 | ARE1 or ARE2 or DGA1 | -
1-acyl-sn-glycerol-3-phosphate acyltransferase (1-18:1, 2-18:1), ER membrane | oleoyl-CoA + 1-acyl-sn-glycerol 3-phosphate (18:1) => CoA + phosphatidate (1-18:1, 2-18:1) | endoplasmic reticulum membrane | 2.3.1.23, 2.3.1.51 | SLC1 or ALE1 | -
PA phosphatase (1-18:1, 2-18:1), ER membrane | H2O + phosphatidate (1-18:1, 2-18:1) => phosphate + diglyceride (1-18:1, 2-18:1) | endoplasmic reticulum membrane | 3.1.3.4 | PAH1 | -
diacylglycerol acyltransferase (1-18:1, 2-18:1, 3-16:0), ER membrane | palmitoyl-CoA + diglyceride (1-18:1, 2-18:1) => CoA + triglyceride (1-18:1, 2-18:1, 3-16:0) | endoplasmic reticulum membrane | 2.3.1.20, 2.3.1.22, 2.3.1.26 | ARE1 or ARE2 or DGA1 | -
diacylglycerol acyltransferase (1-18:1, 2-18:1, 3-16:1), ER membrane | palmitoleoyl-CoA(4-) + diglyceride (1-18:1, 2-18:1) => CoA + triglyceride (1-18:1, 2-18:1, 3-16:1) | endoplasmic reticulum membrane | 2.3.1.20, 2.3.1.22, 2.3.1.26 | ARE1 or ARE2 or DGA1 | -
diacylglycerol acyltransferase (1-18:1, 2-18:1, 3-18:0), ER membrane | stearoyl-CoA + diglyceride (1-18:1, 2-18:1) => CoA + triglyceride (1-18:1, 2-18:1, 3-18:0) | endoplasmic reticulum membrane | 2.3.1.20, 2.3.1.22, 2.3.1.26 | ARE1 or ARE2 or DGA1 | -
diacylglycerol acyltransferase (1-18:1, 2-18:1, 3-18:1), ER membrane | oleoyl-CoA + diglyceride (1-18:1, 2-18:1) => CoA + triglyceride (1-18:1, 2-18:1, 3-18:1) | endoplasmic reticulum membrane | 2.3.1.20, 2.3.1.22, 2.3.1.26 | ARE1 or ARE2 or DGA1 | -
dihydroxyacetone phosphate acyltransferase (16:0), ER membrane | palmitoyl-CoA + dihydroxyacetone phosphate => CoA + acylglycerone phosphate (16:0) | endoplasmic reticulum membrane | 2.3.1.15, 2.3.1.42 | SCT1 or GPT2 | -
dihydroxyacetone phosphate acyltransferase (16:1), ER membrane | palmitoleoyl-CoA(4-) + dihydroxyacetone phosphate => CoA + acylglycerone phosphate (16:1) | endoplasmic reticulum membrane | 2.3.1.15, 2.3.1.42 | SCT1 or GPT2 | -
dihydroxyacetone phosphate acyltransferase (18:0), ER membrane | stearoyl-CoA + dihydroxyacetone phosphate => CoA + acylglycerone phosphate (18:0) | endoplasmic reticulum membrane | 2.3.1.15, 2.3.1.42 | GPT2 | -
dihydroxyacetone phosphate acyltransferase (18:1), ER membrane | oleoyl-CoA + dihydroxyacetone phosphate => CoA + acylglycerone phosphate (18:1) | endoplasmic reticulum membrane | 2.3.1.15, 2.3.1.42 | GPT2 | -
glycerol-3-phosphate acyltransferase (16:0), lipid particle | glycerol 3-phosphate + palmitoyl-CoA => CoA + 1-acyl-sn-glycerol 3-phosphate (16:0) | lipid particle | 2.3.1.15, 2.3.1.42 | GPT2 | -
1-acyl-sn-glycerol-3-phosphate acyltransferase (1-16:0, 2-18:1), lipid particle | oleoyl-CoA + 1-acyl-sn-glycerol 3-phosphate (16:0) => CoA + phosphatidate (1-16:0, 2-18:1) | lipid particle | 2.3.1.51, 3.1.1.3 | SLC1 or TGL4 | -
glycerol-3-phosphate acyltransferase (16:1), lipid particle | glycerol 3-phosphate + palmitoleoyl-CoA(4-) => CoA + 1-acyl-sn-glycerol 3-phosphate (16:1) | lipid particle | 2.3.1.15, 2.3.1.42 | GPT2 | -